Target: Klhl38
Organism: Mus musculus (translated from human by orthology)
Identifier: Q8BSF5
Protein name: Kelch-like protein 38

Regulation collected from pathway and interaction resources:
1. Binding partners, no direction known: Blzf1 [HuRI, IntAct; PMID 25416956, 32296183]; Hsp90ab1 [IntAct, Lit-BM-17; PMID 22939624, 25036637]; Krt31 [HuRI, IntAct; PMID 25416956, 32296183]; Krt33a [HuRI, IntAct; PMID 25416956, 32296183]; Krt33b [HuRI, IntAct; PMID 25416956, 32296183]; Krt34 [HuRI, IntAct; PMID 25416956, 32296183]; Krtap10-10 [HuRI, IntAct; PMID 25416956, 32296183]; Krtap10-20 [HuRI, IntAct; PMID 25416956, 32296183]; Krtap10-21 [HuRI, IntAct; PMID 25416956, 32296183]; Krtap10-22 [HuRI, IntAct; PMID 25416956, 32296183]; Krtap10-23 [HuRI, IntAct; PMID 25416956, 32296183]; Krtap10-24 [HuRI, IntAct; PMID 25416956, 32296183]; Krtap10-25 [HuRI, IntAct; PMID 25416956, 32296183]; Krtap10-26 [HuRI, IntAct; PMID 25416956, 32296183]; Krtap10-27 [HuRI, IntAct; PMID 25416956, 32296183]; Krtap10-28 [HuRI, IntAct; PMID 25416956, 32296183]; Krtap10-29 [HuRI, IntAct; PMID 25416956, 32296183]; Krtap10-30 [HuRI, IntAct; PMID 25416956, 32296183]; Krtap10-31 [HuRI, IntAct; PMID 25416956, 32296183]; Krtap10-32 [HuRI, IntAct; PMID 25416956, 32296183]; Krtap10-33 [HuRI, IntAct; PMID 25416956, 32296183]; Krtap10-34 [HuRI, IntAct; PMID 25416956, 32296183]; Krtap10-4 [HuRI, IntAct; PMID 25416956, 32296183]; Krtap5-20 [HuRI, IntAct; PMID 25416956, 32296183]; Krtap5-21 [HuRI, IntAct; PMID 25416956, 32296183]; Krtap5-24 [HuRI, IntAct; PMID 25416956, 32296183]; Krtap5-25 [HuRI, IntAct; PMID 25416956, 32296183]; Krtap5-4 [HuRI, IntAct; PMID 25416956, 32296183]; Krtap5-5 [HuRI, IntAct; PMID 25416956, 32296183]; Tacc3 [HuRI, IntAct; PMID 32296183]
2. Binding partners, no direction known: Trim42 [HuRI, IntAct; PMID 25416956, 32296183]; Trim54 [HuRI, IntAct; PMID 25416956, 32296183]; Ushbp1 [HuRI, IntAct; PMID 25416956, 32296183]